1-deoxy-D-xylulose 5-phosphate biosynthesis in Thalassotalea agarivorans

Class: Metabolic intermediate biosynthesis. Proteins placed by automatic annotation (unreviewed entries).

Sub-pathway: 1-deoxy-D-xylulose 5-phosphate from D-glyceraldehyde 3-phosphate and pyruvate
Step 1 of 1: 1-deoxy-D-xylulose-5-phosphate synthase (EC 2.2.1.7). Genes: dxs (SAMN05660429_00762, A0A1I0AN76)
  D-glyceraldehyde 3-phosphate + pyruvate + H(+) = 1-deoxy-D-xylulose 5-phosphate + CO2 [RHEA:12605]
